Pathway: Sulfur metabolism - Geotrypetes seraphini (Gaboon caecilian)
KEGG pathway gsh00920
Organism: Geotrypetes seraphini (Gaboon caecilian) (Eukaryotes > Animals > Amphibians > Gymnophiona)
Projected from a reference pathway through KEGG orthologs, so not all of it need apply to this organism.
Class: Metabolism > Energy metabolism

Sulfur is an essential element for life and the metabolism of organic sulfur compounds plays an important role in the global sulfur cycle. Sulfur occurs in various oxidation states ranging from +6 in sulfate to -2 in sulfide (H2S). Sulfate reduction can occur in both an energy consuming assimilatory pathway and an energy producing dissimilatory pathway. The assimilatory pathway, which is found in a wide range of organisms, produces reduced sulfur compounds for the biosynthesis of S-containing amino acids and does not lead to direct excretion of sulfide. In the dissimilatory pathway, which is restricted to obligatory anaerobic bacterial and archaeal lineages, sulfate (or sulfur) is the terminal electron acceptor of the respiratory chain producing large quantities of inorganic sulfide. Both pathways start from the activation of sulfate by reaction with ATP to form adenylyl sulfate (APS). In the assimilatory pathway APS is converted to 3'-phosphoadenylyl sulfate (PAPS) and then reduced to sulfite, and sulfite is further reduced to sulfide by the assimilatory sulfite reductase. In the dissimilatory pathway APS is directly reduced to sulfite, and sulfite is further reduced to sulfide by the dissimilatory sulfite reductase. The capacity for oxidation of sulfur is quite widespread among bacteria and archaea, comprising phototrophs and chemolithoautotrophs. The SOX (sulfur-oxidation) system is a well-known sulfur oxidation pathway and is found in both photosynthetic and non-photosynthetic sulfur-oxidizing bacteria. Green sulfur bacteria and purple sulfur bacteria carry out anoxygenic photosynthesis with reduced sulfur compounds such as sulfide and elemental sulfur, as well as thiosulfate (in some species with the SOX system), as the electron donor for photoautotrophic growth. In some chemolithoautotrophic sulfur oxidizers (such as Thiobacillus denitrificans), it has been suggested that dissimilatory sulfur reduction enzymes operate in the reverse direction, forming a sulfur oxidation pathway from sulfite to APS and then to sulfate.

Reactions
  Sulfate <=> Adenylyl sulfate. ATP + Sulfate <=> Diphosphate + Adenylyl sulfate (R00529, EC 2.7.7.4). Catalysed by 3'-phosphoadenosine 5'-phosphosulfate synthase: PAPSS2 (117359667), PAPSS1 (117365727).
  Adenylyl sulfate => 3'-Phosphoadenylyl sulfate. ATP + Adenylyl sulfate <=> ADP + 3'-Phosphoadenylyl sulfate (R00509, EC 2.7.1.25). Catalysed by 3'-phosphoadenosine 5'-phosphosulfate synthase: PAPSS2, PAPSS1.
  3'-Phosphoadenylyl sulfate => Adenylyl sulfate. 3'-Phosphoadenylyl sulfate + H2O <=> Adenylyl sulfate + Orthophosphate (R00508, EC 3.1.3.7). Catalysed by 3'(2'), 5'-bisphosphate nucleotidase: BPNT1 (117356623); Golgi-resident PAP phosphatase: BPNT2 (117355642).
  Sulfite => Sulfate. Sulfite + Oxygen + H2O <=> Sulfate + Hydrogen peroxide (R00533, EC 1.8.3.1). Catalysed by sulfite oxidase: SUOX (117356985).
  Hydrogen sulfide => S-Sulfanylglutathione. Hydrogen sulfide + Glutathione + Quinone <=> S-Sulfanylglutathione + Hydroquinone (R11929, EC 1.8.5.8). Catalysed by eukaryotic sulfide quinone oxidoreductase: SQOR (117348584).
  S-Sulfanylglutathione => Sulfite. S-Sulfanylglutathione + Oxygen + H2O <=> Glutathione + Sulfite (R08678, EC 1.13.11.18). Catalysed by sulfur dioxygenase: ETHE1 (117345666), 117350775.
  Methanethiol => Hydrogen sulfide. Methanethiol + Oxygen + H2O <=> Hydrogen sulfide + Formaldehyde + Hydrogen peroxide (R01851, EC 1.8.3.4). Catalysed by methanethiol oxidase: 117350831, 117350858.
  Thiosulfate => Sulfite. Thiosulfate + Cyanide ion <=> Sulfite + Thiocyanate (R01931, EC 2.8.1.1). Catalysed by thiosulfate/3-mercaptopyruvate sulfurtransferase: 117353677, 117353678.
